Pyrimidine metabolism in Lentilactobacillus kisonensis DSM 19906 = JCM 15041
Subsystem of Lactobacillus kisonensis DSM 19906 = JCM 15041 (Tjmoutinho/Lactobacillus), a genome-scale metabolic model of Lentilactobacillus kisonensis DSM 19906 = JCM 15041. It holds 40 reactions and 37 genes.
The model file names no subsystems; reactions are grouped by the subsystem or pathway that their identifiers have in BiGG, VMH, KEGG or MetaCyc, so a group may be only a fragment of its pathway.

- ATP + CMP + H+ <-> ADP + CDP in the cytosol. ATP:CMP phosphotransferase (EC 2.7.4.14, 2.7.4.25), encoded by 1423766_._4_._peg_._95.
- CDP + trdrd -> H2O + dCDP + trdox in the cytosol. 2'-Deoxycytidine diphosphate:oxidized-thioredoxin 2'-oxidoreductase (EC 1.17.4.1), encoded by 1423766_._4_._peg_._1364 and 1423766_._4_._peg_._1526 and 1423766_._4_._peg_._1527.
- ATP + H+ + dCMP <-> ADP + dCDP in the cytosol. ATP:dCMP phosphotransferase (EC 2.7.4.14, 2.7.4.25), encoded by 1423766_._4_._peg_._95.
- NADPH + H+ + trdox <-> NADP + trdrd in the cytosol. NADPH:oxidized-thioredoxin oxidoreductase (EC 1.6.4.5, 1.8.1.9), encoded by 1423766_._4_._peg_._2488 or 1423766_._4_._peg_._916.
- UDP + trdrd -> H2O + dUDP + trdox in the cytosol. 2'-Deoxyuridine 5'-diphosphate:oxidized-thioredoxin 2'-oxidoreductase (EC 1.17.4.1), encoded by 1423766_._4_._peg_._1364 and 1423766_._4_._peg_._1526 and 1423766_._4_._peg_._1527.
- ATP + H+ + dUMP <-> ADP + dUDP in the cytosol. ATP:dUMP phosphotransferase (EC 2.7.4.4, 2.7.4.9), encoded by 1423766_._4_._peg_._191.
- CTP + trdrd -> H2O + dCTP + trdox in the cytosol. 2'-Deoxyuridine 5'-triphosphate:oxydized-thioredoxin 2'-oxidoreductase (EC 1.17.4.2), no gene assigned.
- H2O + H+ + dCMP -> NH3 + dUMP in the cytosol. dCMP aminohydrolase (EC 3.5.4.12), encoded by 1423766_._4_._peg_._718.
- ATP + Deoxyuridine <-> ADP + H+ + dUMP in the cytosol. ATP:deoxyuridine 5'-phosphotransferase (EC 2.7.1.21), encoded by 1423766_._4_._peg_._635.
- 5-10-Methylenetetrahydrofolate + dUMP -> dTMP + Dihydrofolate in the cytosol. 5,10-Methylenetetrahydrofolate:dUMP C-methyltransferase (EC 2.1.1.45), encoded by 1423766_._4_._peg_._103.
- ATP + Thymidine <-> ADP + H+ + dTMP in the cytosol. ATP:thymidine 5'-phosphotransferase (EC 2.7.1.21), encoded by 1423766_._4_._peg_._635.
- ATP + H+ + dTMP <-> ADP + dTDP in the cytosol. ATP:dTMP phosphotransferase (EC 2.7.4.12, 2.7.4.13, 2.7.4.9), encoded by 1423766_._4_._peg_._1535.
- H2O + S-Dihydroorotate <-> H+ + N-Carbamoyl-L-aspartate in the cytosol. (S)-Dihydroorotate amidohydrolase (EC 3.5.2.3), encoded by 1423766_._4_._peg_._2639.
- ITP + Cytidine <-> CMP + H+ + IDP in the cytosol. ITP:cytidine 5'-phosphotransferase (EC 2.7.1.48), encoded by 1423766_._4_._peg_._95.
- ITP + Uridine <-> H+ + IDP + UMP in the cytosol. ITP:uridine 5'-phosphotransferase (EC 2.7.1.48), encoded by 1423766_._4_._peg_._225.
- GTP + Uridine <-> GDP + H+ + UMP in the cytosol. GTP:uridine 5'-phosphotransferase (EC 2.7.1.48), encoded by 1423766_._4_._peg_._225.
- ATP + H+ + UMP <-> ADP + UDP in the cytosol. ATP:UMP phosphotransferase (EC 2.7.4.14, 2.7.4.22, 2.7.4.4), encoded by 1423766_._4_._peg_._2767 or 1423766_._4_._peg_._191.
- ATP + Uridine <-> ADP + H+ + UMP in the cytosol. ATP:uridine 5'-phosphotransferase (EC 2.7.1.48), encoded by 1423766_._4_._peg_._225.
- GTP + Cytidine <-> GDP + CMP + H+ in the cytosol. GTP:cytidine 5'-phosphotransferase (EC 2.7.1.-, 2.7.1.48), encoded by 1423766_._4_._peg_._225.
- H2O + 2',3'-Cyclic CMP -> H+ + 3'-CMP in the cytosol. 2',3'-Cyclic CMP 3'-nucleotidohydrolase (EC 3.1.4.16), encoded by 1423766_._4_._peg_._2480.
- H2O + 2',3'-Cyclic UMP -> H+ + 3'-UMP in the cytosol. 2',3'-Cyclic UMP 3'-nucleotidohydrolase (EC 3.1.4.16), encoded by 1423766_._4_._peg_._2480.
- H2O + ATP + L-Glutamine + UTP -> ADP + Phosphate + L-Glutamate + CTP + 2 H+ in the cytosol. UTP:L-glutamine amido-ligase (ADP-forming) (EC 6.3.4.2), encoded by 1423766_._4_._peg_._1299 or 1423766_._4_._peg_._705.
- ATP + NH3 + UTP <-> ADP + Phosphate + CTP + 2 H+ in the cytosol. UTP:ammonia ligase(ADP-forming) (EC 6.3.4.2), encoded by 1423766_._4_._peg_._1299 or 1423766_._4_._peg_._705.
- H2O + H+ + 5-Methylcytosine -> NH3 + Thymine in the cytosol. 5-Methylcytosine aminohydrolase (EC 3.5.4.1), encoded by 1423766_._4_._peg_._2101.
- H2O + 2 ATP + L-Glutamine + H2CO3 -> 2 ADP + Phosphate + L-Glutamate + 2 H+ + Carbamoylphosphate in the cytosol. hydrogen-carbonate:L-glutamine amido-ligase (ADP-forming, carbamate-phosphorylating) (EC 6.3.5.5), encoded by (1423766_._4_._peg_._141 or 1423766_._4_._peg_._2641) and (1423766_._4_._peg_._142 or 1423766_._4_._peg_._2642).
- L-Aspartate + Carbamoylphosphate -> Phosphate + H+ + N-Carbamoyl-L-aspartate in the cytosol. Carbamoyl-phosphate:L-aspartate carbamoyltransferase (EC 2.1.3.2), encoded by 1423766_._4_._peg_._2640.
- ATP + Cytidine <-> ADP + CMP + H+ in the cytosol. ATP:cytidine 5'-phosphotransferase (EC 2.7.1.-, 2.7.1.213, 2.7.1.48), encoded by 1423766_._4_._peg_._225.
- UTP + Cytidine <-> UDP + CMP + H+ in the cytosol. UTP:cytidine 5'-phosphotransferase (EC 2.7.1.48), encoded by 1423766_._4_._peg_._225.
- H2O + H+ + Deoxycytidine -> NH3 + Deoxyuridine in the cytosol. Deoxycytidine aminohydrolase (EC 3.5.4.14, 3.5.4.5), encoded by 1423766_._4_._peg_._199.
- Phosphate + Deoxyuridine <-> Uracil + deoxyribose-1-phosphate in the cytosol. deoxyuridine:orthophosphate 2-deoxy-D-ribosyltransferase (EC 2.4.2.1, 2.4.2.23, 2.4.2.3), encoded by 1423766_._4_._peg_._2735 or 1423766_._4_._peg_._2733.
- Uracil + ribose-5-phosphate -> H2O + Pseudouridine 5'-phosphate in the cytosol. uracil hydro-lyase (adding D-ribose 5-phosphate;pseudouridine-5'-phosphate-forming) (EC 3.2.-.-, 4.2.1.70), encoded by 1423766_._4_._peg_._139 and 1423766_._4_._peg_._90.
- Uracil + PRPP -> PPi + H+ + UMP in the cytosol. UMP:diphosphate phospho-alpha-D-ribosyltransferase (EC 2.4.2.9), encoded by 1423766_._4_._peg_._140 and 1423766_._4_._peg_._630.
- Phosphate + Uridine <-> Uracil + Ribose 1-phosphate in the cytosol. Uridine:phosphate alpha-D-ribosyltransferase (EC 2.4.2.2, 2.4.2.3), encoded by 1423766_._4_._peg_._2733.
- Phosphate + Cytidine <-> Cytosine + Ribose 1-phosphate in the cytosol. Cytidine:orthophosphate alpha-D-ribosyltransferase (EC 2.4.2.2), encoded by 1423766_._4_._peg_._2733.
- H2O + H+ + Cytosine -> NH3 + Uracil in the cytosol. Cytosine aminohydrolase (EC 3.5.4.1), encoded by 1423766_._4_._peg_._2101.
- O2 + S-Dihydroorotate -> H2O2 + Orotate in the cytosol. (S)-dihydroorotate:fumarate oxidoreductase (EC 1.3.3.1, 1.3.98.1), encoded by 1423766_._4_._peg_._943.
- PRPP + Orotate -> PPi + H+ + Orotidylic acid in the cytosol. Orotidine-5'-phosphate:diphosphate phospho-alpha-D-ribosyl-transferase (EC 2.4.2.10), encoded by 1423766_._4_._peg_._942 or 1423766_._4_._peg_._817.
- H+ + Orotidylic acid -> CO2 + UMP in the cytosol. orotidine-5'-phosphate carboxy-lyase (UMP-forming) (EC 4.1.1.23), encoded by 1423766_._4_._peg_._941.
- H2O + H+ + Cytidine -> NH3 + Uridine in the cytosol. Cytidine aminohydrolase (EC 3.5.4.5), encoded by 1423766_._4_._peg_._199.
- H2O + dUTP -> PPi + 2 H+ + dUMP in the cytosol. dUTP nucleotidohydrolase (EC 3.6.1.19, 3.6.1.23), encoded by (1423766_._4_._peg_._423 or 1423766_._4_._peg_._486) or 1423766_._4_._peg_._2035.

Genes: 1423766_._4_._peg_._95, 1423766_._4_._peg_._941, 1423766_._4_._peg_._2101, 1423766_._4_._peg_._718, 1423766_._4_._peg_._942, 1423766_._4_._peg_._817, 1423766_._4_._peg_._2639, 1423766_._4_._peg_._225, 1423766_._4_._peg_._2480, 1423766_._4_._peg_._635, 1423766_._4_._peg_._139, 1423766_._4_._peg_._90, 1423766_._4_._peg_._140, 1423766_._4_._peg_._630, 1423766_._4_._peg_._1299, 1423766_._4_._peg_._705, 1423766_._4_._peg_._2640, 1423766_._4_._peg_._141, 1423766_._4_._peg_._2641, 1423766_._4_._peg_._142, 1423766_._4_._peg_._2642, 1423766_._4_._peg_._2733, 1423766_._4_._peg_._191, 1423766_._4_._peg_._199, 1423766_._4_._peg_._943, 1423766_._4_._peg_._1364, 1423766_._4_._peg_._1526, 1423766_._4_._peg_._1527, 1423766_._4_._peg_._2767, 1423766_._4_._peg_._2735, 1423766_._4_._peg_._423, 1423766_._4_._peg_._486, 1423766_._4_._peg_._2035, 1423766_._4_._peg_._1535, 1423766_._4_._peg_._2488, 1423766_._4_._peg_._916, 1423766_._4_._peg_._103